One subsystem of EMBL GEMs Photobacterium profundum SS9, a genome-scale metabolic model of Photobacterium profundum SS9: 23 reactions and 25 genes.
The model file names no subsystems; reactions are grouped by the subsystem or pathway that their identifiers have in BiGG, VMH, KEGG or MetaCyc, so a group may be only a fragment of its pathway.

reaction | equation | compartment | EC | gene rule | PMID
Aspartate carbamoyltransferase | L-Aspartate + Carbamoyl phosphate => N-Carbamoyl-L-aspartate + H+ + Phosphate | cytosol | 2.1.3.2 | WP_011217261.1 or (WP_011217261.1 and WP_041393868.1) | -
Dihydroorotase | (S)-Dihydroorotate + H2O <=> N-Carbamoyl-L-aspartate + H+ | cytosol | 3.5.2.3 | WP_011218013.1 or WP_011219073.1 or WP_041394850.1 | -
CTP synthase (glutamine) | ATP + L-Glutamine + H2O + UTP => ADP + CTP + L-Glutamate + 2 H+ + Phosphate | cytosol | 6.3.4.2 | WP_011219655.1 | -
Dihydoorotic acid dehydrogenase (quinone8) | (S)-Dihydroorotate + Ubiquinone-8 => Orotate + Ubiquinol-8 | cytosol | - | WP_011218482.1 | -
Orotate phosphoribosyltransferase | Orotidine 5'-phosphate + Diphosphate <=> Orotate + 5-Phospho-alpha-D-ribose 1-diphosphate | cytosol | 2.4.2.10 | WP_011217015.1 | -
Glutamine phosphoribosyldiphosphate amidotransferase | L-Glutamine + H2O + 5-Phospho-alpha-D-ribose 1-diphosphate => L-Glutamate + Diphosphate + 5-Phospho-beta-D-ribosylamine | cytosol | 2.4.2.14 | WP_011219305.1 | -
Phosphoribosylglycinamide synthase | ATP + Glycine + 5-Phospho-beta-D-ribosylamine <=> ADP + N1-(5-Phospho-D-ribosyl)glycinamide + H+ + Phosphate | cytosol | 6.3.4.13 | WP_011219946.1 | -
Phosphoribosylglycinamide formyltransferase | 10-Formyltetrahydrofolate + N1-(5-Phospho-D-ribosyl)glycinamide <=> N2-Formyl-N1-(5-phospho-D-ribosyl)glycinamide + H+ + 5,6,7,8-Tetrahydrofolate | cytosol | 2.1.2.2 | WP_011219522.1 | -
Phosphoribosylformylglycinamidine synthase | ATP + N2-Formyl-N1-(5-phospho-D-ribosyl)glycinamide + L-Glutamine + H2O => ADP + 2-(Formamido)-N1-(5-phospho-D-ribosyl)acetamidine + L-Glutamate + H+ + Phosphate | cytosol | 6.3.5.3 | WP_011217543.1 | -
Phosphoribosylaminoimidazole synthase | ATP + 2-(Formamido)-N1-(5-phospho-D-ribosyl)acetamidine => ADP + 5-amino-1-(5-phospho-D-ribosyl)imidazole + 2 H+ + Phosphate | cytosol | 6.3.3.1 | WP_011219521.1 | -
Phosphoribosylaminoimidazolecarboxamide formyltransferase | 10-Formyltetrahydrofolate + 5-Amino-1-(5-Phospho-D-ribosyl)imidazole-4-carboxamide <=> 5-Formamido-1-(5-phospho-D-ribosyl)imidazole-4-carboxamide + 5,6,7,8-Tetrahydrofolate | cytosol | 2.1.2.3 | WP_041394557.1 | -
IMP cyclohydrolase | H2O + IMP <=> 5-Formamido-1-(5-phospho-D-ribosyl)imidazole-4-carboxamide | cytosol | 3.5.4.10 | WP_041394557.1 | -
GAR transformylase-T | ATP + Formate + N1-(5-Phospho-D-ribosyl)glycinamide => ADP + N2-Formyl-N1-(5-phospho-D-ribosyl)glycinamide + H+ + Phosphate | cytosol | 2.1.2.- | WP_011218404.1 | -
Dihydroorotic acid (menaquinone-8) | (S)-Dihydroorotate + Menaquinone 8 => Menaquinol 8 + Orotate | cytosol | - | WP_011218482.1 | -
Orotidine-5'-phosphate decarboxylase | H+ + Orotidine 5'-phosphate => CO2 + UMP | cytosol | 4.1.1.23 | WP_011219112.1 | -
Phosphoribosylaminoimidazolesuccinocarboxamide synthase | 5-amino-1-(5-phospho-D-ribosyl)imidazole-4-carboxylate + L-Aspartate + ATP => (S)-2-[5-Amino-1-(5-phospho-D-ribosyl)imidazole-4-carboxamido]succinate + ADP + H+ + Phosphate | cytosol | 6.3.2.6 | WP_011218202.1 or WP_011218575.1 | -
Adenylosuccinate lyase | (S)-2-[5-Amino-1-(5-phospho-D-ribosyl)imidazole-4-carboxamido]succinate <=> 5-Amino-1-(5-Phospho-D-ribosyl)imidazole-4-carboxamide + Fumarate | cytosol | 4.3.2.2 | WP_011217888.1 | -
Adenylsuccinate lyase | N6-(1,2-Dicarboxyethyl)-AMP <=> AMP + Fumarate | cytosol | 4.3.2.2 | WP_011217888.1 | -
Adenylosuccinate synthase | L-Aspartate + GTP + IMP => N6-(1,2-Dicarboxyethyl)-AMP + GDP + 2 H+ + Phosphate | cytosol | 6.3.4.4 | WP_011219889.1 | -
GMP reductase | GMP + 2 H+ + NADPH => IMP + NADP+ + Ammonium | cytosol | 1.7.1.7 | WP_011221726.1 | -
IMP dehydrogenase | H2O + IMP + NAD+ => H+ + NADH + Xanthosine 5'-phosphate | cytosol | 1.1.1.205 | WP_011217535.1 or WP_011221746.1 | -
GMP synthase | ATP + Ammonium + Xanthosine 5'-phosphate => AMP + GMP + 2 H+ + Diphosphate | cytosol | 6.3.5.2 | WP_011220937.1 | -
GMP synthase | ATP + L-Glutamine + H2O + Xanthosine 5'-phosphate => AMP + L-Glutamate + GMP + 2 H+ + Diphosphate | cytosol | 6.3.5.2 | WP_011217536.1 or WP_011220937.1 | -

Subsystem: Purine and Pyrimidine Biosynthesis